# Vradi0223s00280 targets

Organism: Vigna radiata
Source: PlantRegMap
Method: promoter motif matches that lie in conserved elements or pass the FunTFBS conservation filter

Targets with a functional binding site (FunTFBS) (12):
Vradi03g02210, Vradi03g05220, Vradi07g06330, Vradi01g12680, Vradi08g02060, Vradi05g07620, Vradi10g07410, Vradi08g15300, Vradi02g06260, Vradi09g00930, Vradi0023s00100, Vradi01g10730

Targets with a motif in a conserved element (21):
Vradi07g23700, Vradi07g01810, Vradi08g22410, Vradi07g20360, Vradi03g02450, Vradi10g10820, Vradi03g02090, Vradi05g02870, Vradi01g04280, Vradi08g13350, Vradi11g06630, Vradi09g00970, Vradi0233s00080, Vradi08g14370, Vradi02g01520, Vradi11g06130, Vradi07g08070, Vradi04g01680, Vradi04g05270, Vradi0315s00050, Vradi11g05030
